Pathway: Aminoacyl-tRNA biosynthesis - Spirosoma aureum
KEGG pathway spib00970
Organism: Spirosoma aureum (Prokaryotes > Bacteria > Bacteroidota > Spirosoma)
Genes are placed on KEGG's reference pathway by orthology. The organism may not use every step.
Class: Genetic Information Processing > Translation

[Reactions]
L-Tyrosine => L-Tyrosyl-tRNA(Tyr). ATP + L-Tyrosine + tRNA(Tyr) <=> AMP + Diphosphate + L-Tyrosyl-tRNA(Tyr) (R02918, EC 6.1.1.1). Catalysed by tyrosyl-tRNA synthetase: G8759_24090.
L-Alanine => L-Alanyl-tRNA. ATP + L-Alanine + tRNA(Ala) <=> AMP + Diphosphate + L-Alanyl-tRNA (R03038, EC 6.1.1.7). Catalysed by alanyl-tRNA synthetase: alaS (G8759_22805).
L-Arginine => L-Arginyl-tRNA(Arg). ATP + L-Arginine + tRNA(Arg) <=> AMP + Diphosphate + L-Arginyl-tRNA(Arg) (R03646, EC 6.1.1.19). Catalysed by arginyl-tRNA synthetase: G8759_07265.
L-Asparagine => L-Asparaginyl-tRNA(Asn). ATP + L-Asparagine + tRNA(Asn) <=> AMP + Diphosphate + L-Asparaginyl-tRNA(Asn) (R03648, EC 6.1.1.22). Catalysed by asparaginyl-tRNA synthetase: asnS (G8759_25430).
L-Asparaginyl-tRNA(Asn) => L-Aspartyl-tRNA(Asn). L-Asparaginyl-tRNA(Asn) + L-Glutamate + Orthophosphate + ADP <=> L-Aspartyl-tRNA(Asn) + L-Glutamine + ATP + H2O (R04212, EC 6.3.5.6). Catalysed by aspartyl-tRNA(Asn)/glutamyl-tRNA(Gln) amidotransferase subunit A: gatA (G8759_33250); aspartyl-tRNA(Asn)/glutamyl-tRNA(Gln) amidotransferase subunit B: gatB (G8759_00945); aspartyl-tRNA(Asn)/glutamyl-tRNA(Gln) amidotransferase subunit C: gatC (G8759_02345).
L-Cysteine => L-Cysteinyl-tRNA(Cys). ATP + L-Cysteine + tRNA(Cys) <=> AMP + Diphosphate + L-Cysteinyl-tRNA(Cys) (R03650, EC 6.1.1.16). Catalysed by cysteinyl-tRNA synthetase: G8759_02000.
L-Glutamine => Glutaminyl-tRNA. ATP + L-Glutamine + tRNA(Gln) <=> AMP + Diphosphate + Glutaminyl-tRNA (R03652, EC 6.1.1.18). Catalysed by glutaminyl-tRNA synthetase: G8759_25790.
Glutaminyl-tRNA => L-Glutamyl-tRNA(Gln). Glutaminyl-tRNA + L-Glutamate + Orthophosphate + ADP <=> L-Glutamyl-tRNA(Gln) + L-Glutamine + ATP + H2O (R03905, EC 6.3.5.7). Catalysed by aspartyl-tRNA(Asn)/glutamyl-tRNA(Gln) amidotransferase subunit A: gatA; aspartyl-tRNA(Asn)/glutamyl-tRNA(Gln) amidotransferase subunit B: gatB; aspartyl-tRNA(Asn)/glutamyl-tRNA(Gln) amidotransferase subunit C: gatC.
Glycine => Glycyl-tRNA(Gly). ATP + Glycine + tRNA(Gly) <=> AMP + Diphosphate + Glycyl-tRNA(Gly) (R03654, EC 6.1.1.14). Catalysed by glycyl-tRNA synthetase: G8759_15900.
L-Isoleucine => L-Isoleucyl-tRNA(Ile). ATP + L-Isoleucine + tRNA(Ile) <=> AMP + Diphosphate + L-Isoleucyl-tRNA(Ile) (R03656, EC 6.1.1.5). Catalysed by isoleucyl-tRNA synthetase: G8759_07285.
L-Leucine => L-Leucyl-tRNA. ATP + L-Leucine + tRNA(Leu) <=> AMP + Diphosphate + L-Leucyl-tRNA (R03657, EC 6.1.1.4). Catalysed by leucyl-tRNA synthetase: G8759_20450.
L-Lysine => L-Lysyl-tRNA. ATP + L-Lysine + tRNA(Lys) <=> AMP + Diphosphate + L-Lysyl-tRNA (R03658, EC 6.1.1.6). Catalysed by lysyl-tRNA synthetase, class II: lysS (G8759_05415).
L-Methionine => L-Methionyl-tRNA. ATP + L-Methionine + tRNA(Met) <=> AMP + Diphosphate + L-Methionyl-tRNA (R03659, EC 6.1.1.10). Catalysed by methionyl-tRNA synthetase: metG (G8759_18220).
L-Methionyl-tRNA + 10-Formyltetrahydrofolate <=> Tetrahydrofolate + N-Formylmethionyl-tRNA (R03940, EC 2.1.2.9). Catalysed by methionyl-tRNA formyltransferase: G8759_10460, G8759_11375.
L-Phenylalanine => L-Phenylalanyl-tRNA(Phe). ATP + L-Phenylalanine + tRNA(Phe) <=> AMP + Diphosphate + L-Phenylalanyl-tRNA(Phe) (R03660, EC 6.1.1.20). Catalysed by phenylalanyl-tRNA synthetase alpha chain: pheS (G8759_26295); phenylalanyl-tRNA synthetase beta chain: G8759_11655.
L-Proline => L-Prolyl-tRNA(Pro). ATP + L-Proline + tRNA(Pro) <=> AMP + Diphosphate + L-Prolyl-tRNA(Pro) (R03661, EC 6.1.1.15). Catalysed by prolyl-tRNA synthetase: G8759_25640.
L-Serine => L-Seryl-tRNA(Ser). ATP + L-Serine + tRNA(Ser) <=> AMP + Diphosphate + L-Seryl-tRNA(Ser) (R03662, EC 6.1.1.11). Catalysed by seryl-tRNA synthetase: serS (G8759_02530).
L-Threonine => L-Threonyl-tRNA(Thr). ATP + L-Threonine + tRNA(Thr) <=> AMP + Diphosphate + L-Threonyl-tRNA(Thr) (R03663, EC 6.1.1.3). Catalysed by threonyl-tRNA synthetase: thrS (G8759_19365).
L-Tryptophan => L-Tryptophanyl-tRNA(Trp). ATP + L-Tryptophan + tRNA(Trp) <=> AMP + Diphosphate + L-Tryptophanyl-tRNA(Trp) (R03664, EC 6.1.1.2). Catalysed by tryptophanyl-tRNA synthetase: trpS (G8759_13410).
L-Valine => L-Valyl-tRNA(Val). ATP + L-Valine + tRNA(Val) <=> AMP + Diphosphate + L-Valyl-tRNA(Val) (R03665, EC 6.1.1.9). Catalysed by valyl-tRNA synthetase: G8759_01885.
L-Aspartate => L-Aspartyl-tRNA(Asp). tRNA(Asp) + L-Aspartate + ATP <=> L-Aspartyl-tRNA(Asp) + Diphosphate + AMP (R05577, EC 6.1.1.12). Catalysed by aspartyl-tRNA synthetase: aspS (G8759_08115).
L-Glutamate => L-Glutamyl-tRNA(Glu). tRNA(Glu) + L-Glutamate + ATP <=> L-Glutamyl-tRNA(Glu) + Diphosphate + AMP (R05578, EC 6.1.1.17). Catalysed by glutamyl-tRNA synthetase: G8759_05335.
L-Serine => L-Seryl-tRNA(Sec). ATP + L-Serine + tRNA(Sec) <=> AMP + Diphosphate + L-Seryl-tRNA(Sec) (R08218, EC 6.1.1.11). Catalysed by seryl-tRNA synthetase: serS.
L-Seryl-tRNA(Sec) => L-Selenocysteinyl-tRNA(Sec). L-Seryl-tRNA(Sec) + Selenophosphoric acid <=> L-Selenocysteinyl-tRNA(Sec) + Orthophosphate (R08219, EC 2.9.1.1). Catalysed by L-seryl-tRNA(Ser) seleniumtransferase: G8759_16735.

[Other genes on the map]
G8759_29470: tRNA-Ala [K14218]
G8759_01850: tRNA-Ala [K14218]
G8759_30840: tRNA-Arg [K14219]
G8759_31090: tRNA-Arg [K14219]
G8759_04390: tRNA-Arg [K14219]
G8759_24410: tRNA-Arg [K14219]
G8759_28190: tRNA-Asn [K14220]
G8759_09250: tRNA-Asp [K14221]
G8759_12985: tRNA-Cys [K14222]
G8759_00015: tRNA-Cys [K14222]
G8759_12980: tRNA-Gln [K14223]
G8759_35225: tRNA-Gln [K14223]
G8759_13595: tRNA-Glu [K14224]
G8759_03130: tRNA-Gly [K14225]
G8759_00855: tRNA-Gly [K14225]
G8759_00560: tRNA-Gly [K14225]
G8759_03045: tRNA-His [K14226]
G8759_01845: tRNA-Ile [K14227]
G8759_00555: tRNA-Leu [K14228]
G8759_18425: tRNA-Leu [K14228]
G8759_16615: tRNA-Leu [K14228]
G8759_18840: tRNA-Leu [K14228]
G8759_03105: tRNA-Leu [K14228]
G8759_18850: tRNA-Lys [K14229]
G8759_25675: tRNA-Lys [K14229]
G8759_17115: tRNA-Lys [K14229]
G8759_03305: tRNA-Met [K14230]
G8759_19050: tRNA-Met [K14230]
G8759_10800: tRNA-Ile [K14230]
G8759_01950: tRNA-Phe [K14231]
G8759_01560: tRNA-Pro [K14232]
G8759_31520: tRNA-Pro [K14232]
G8759_35370: tRNA-Pro [K14232]
G8759_10325: tRNA-Ser [K14233]
G8759_31440: tRNA-Ser [K14233]
G8759_20190: tRNA-Ser [K14233]
G8759_18485: tRNA-Ser [K14233]
G8759_31525: tRNA-Ser [K14233]
G8759_31450: tRNA-Thr [K14234]
G8759_08880: tRNA-Thr [K14234]
G8759_12970: tRNA-Thr [K14234]
G8759_00850: tRNA-Thr [K14234]
G8759_00840: tRNA-Trp [K14235]
G8759_00860: tRNA-Tyr [K14236]
G8759_06235: tRNA-Val [K14237]
G8759_20280: tRNA-Val [K14237]
